Protein export - Maioricimonas rarisocia
KEGG pathway mri03060
Organism: Maioricimonas rarisocia (Prokaryotes > Bacteria > Planctomycetota > Maioricimonas)
Projected from a reference pathway through KEGG orthologs, so not all of it need apply to this organism.
Class: Genetic Information Processing > Folding, sorting and degradation

[Genes]
  secY (Mal4_42140): Protein translocase subunit SecY [K03076]
  Mal4_41820: preprotein translocase subunit SecE [K03073]
  Mal4_33530: preprotein translocase subunit SecG [K03075]
  Mal4_34500: bifunctional preprotein translocase subunit SecD/SecF [K12257]
  Mal4_34490: preprotein translocase subunit YajC [K03210]
  yidC (Mal4_42890): Membrane protein insertase YidC [K03217]
  Mal4_16320: preprotein translocase subunit SecA [K03070; EC 7.4.2.8]
  ffh (Mal4_10280): Signal recognition particle protein [K03106; EC 3.6.5.4]
  ftsY (Mal4_58870): Signal recognition particle receptor FtsY [K03110]
  Mal4_31650: twin arginine translocase protein A [K03116]
  Mal4_43750: twin arginine translocase protein A [K03116]
  tatA (Mal4_43760): Sec-independent protein translocase protein TatA [K03116]
  tatC2 (Mal4_27090): Sec-independent protein translocase protein TatCy [K03118]
  Mal4_22370: lipoprotein signal peptidase [K03101; EC 3.4.23.36]
